Carbon fixation in photosynthetic organisms in Achromobacter ruhlandii
Subsystem of 72557.38 (emmamglass/ProbioticsAndWomensHealth), a genome-scale metabolic model of Achromobacter ruhlandii. It holds 4 reactions and 10 genes.
The model file names no subsystems; reactions are grouped by the subsystem or pathway that their identifiers have in BiGG, VMH, KEGG or MetaCyc, so a group may be only a fragment of its pathway.
Identifiers like apv:Apar_0129 are KEGG genes, often of other species, which seem to stand in for this genome's matching genes.

- D-fructose-6-phosphate + Glyceraldehyde3-phosphate ⇌ D-Xylulose5-phosphate + D-Erythrose4-phosphate in the cytosol. Transketolase, Putative (EC 2.2.1.1), encoded by apv:Apar_0129 or axo:NH44784_034391 or axo:NH44784_060181 or adt:APT56_19615 or agr:AGROH133_09918 or buz:AYM40_03160.
- Glycerone-phosphate + D-Erythrose4-phosphate ⇌ Sedoheptulose 1,7-bisphosphate in the cytosol. Sedoheptulose 1,7-Bisphosphate D-Glyceraldehyde-3-Phosphate-Lyase (EC 4.1.2.-, 4.1.2.13), encoded by adt:APT56_22320.
- 6-O-phosphonato-beta-D-fructofuranose + Phosphate → H2O + Acetylphosphate + D-Erythrose4-phosphate in the cytosol. D-fructose-6-phosphate D-erythrose-4-phosphate-lyase (adding phosphate, acetyl-phosphate-forming) (EC 4.1.2.22), encoded by adt:APT56_13790.
- H2O + CO2 + D-Ribulose 1,5-bisphosphate ⇌ 2 H+ + 2 3-Phosphoglycerate in the cytosol. 3-phospho-D-glycerate carboxy-lyase (dimerizing) (EC 4.1.1.39), encoded by adt:APT56_19350 or abs:AZOBR_p210197.

Genes: apv:Apar_0129, axo:NH44784_034391, axo:NH44784_060181, adt:APT56_19615, agr:AGROH133_09918, buz:AYM40_03160, adt:APT56_13790, adt:APT56_22320, adt:APT56_19350, abs:AZOBR_p210197